(R)-pantothenate biosynthesis in Mangrovimonas spongiae

Class: Cofactor biosynthesis. Proteins placed by automatic annotation (unreviewed entries).

Sub-pathway: (R)-pantoate from 3-methyl-2-oxobutanoate
Step 1 of 2: 3-methyl-2-oxobutanoate hydroxymethyltransferase (EC 2.1.2.11). Genes: panB (EJA19_04405, A0A428K1K5)
  (6R)-5,10-methylene-5,6,7,8-tetrahydrofolate + 3-methyl-2-oxobutanoate + H2O = 2-dehydropantoate + (6S)-5,6,7,8-tetrahydrofolate [RHEA:11824]

Sub-pathway: beta-alanine from L-aspartate
Step 1 of 1: aspartate 1-decarboxylase (EC 4.1.1.11). Genes: panD (EJA19_02150, A0A3R9MVF7)
  L-aspartate + H(+) = beta-alanine + CO2 [RHEA:19497]

Sub-pathway: (R)-pantothenate from (R)-pantoate and beta-alanine
Step 1 of 1: pantoate--beta-alanine ligase (AMP-forming) (EC 6.3.2.1). Genes: panC (EJA19_02145, A0A428K5L8)
  (R)-pantoate + beta-alanine + ATP = (R)-pantothenate + AMP + diphosphate + H(+) [RHEA:10912]
